FAD biosynthesis in Barrientosiimonas humi

Class: Cofactor biosynthesis. Proteins placed by automatic annotation (unreviewed entries).

Sub-pathway: FAD from FMN
Step 1 of 1: FAD synthase (EC 2.7.7.2); riboflavin kinase (EC 2.7.1.26). Genes: FB554_1789 (A0A542XCU1)
  FMN + ATP + H(+) = FAD + diphosphate [RHEA:17237]
  riboflavin + ATP = FMN + ADP + H(+) [RHEA:14357]
